# Benzoate degradation - Shewanella mesophila
KEGG pathway smes00362
Organism: Shewanella mesophila (Prokaryotes > Bacteria > other Gammaproteobacteria > Shewanella)
Derived from the reference map by orthology, which does not show that the pathway is active here.
Only part of this genome's gene assignments is listed here.
Class: Metabolism > Xenobiotics biodegradation and metabolism

[Reactions]
  Cyclohexane-1-carboxylate => trans-4-Hydroxycyclohexanecarboxylate. Cyclohexane-1-carboxylate + 2 Reduced ferredoxin + Oxygen + 2 H+ <=> trans-4-Hydroxycyclohexanecarboxylate + 2 Oxidized ferredoxin + H2O (R13327, EC 1.14.15.40). Catalysed by ferredoxin, 2Fe-2S: fdx (K0I73_10910).
  3-Oxoadipyl-CoA => Succinyl-CoA + Acetyl-CoA. Succinyl-CoA + Acetyl-CoA <=> CoA + 3-Oxoadipyl-CoA (R00829, EC 2.3.1.16). Catalysed by acetyl-CoA acyltransferase: fadA (K0I73_00080), fadI (K0I73_07170).
  2-Carboxy-2,5-dihydro-5-oxofuran-2-acetate <=> 2-Oxo-2,3-dihydrofuran-5-acetate. 2-Carboxy-2,5-dihydro-5-oxofuran-2-acetate <=> 2-Oxo-2,3-dihydrofuran-5-acetate + CO2 (R03470, EC 4.1.1.44). Catalysed by 4-carboxymuconolactone decarboxylase: K0I73_05740, K0I73_18155.
  3-Hydroxypimeloyl-CoA => 3-Oxopimeloyl-CoA. 3-Hydroxypimeloyl-CoA + NAD+ <=> 3-Oxopimeloyl-CoA + NADH + H+ (R05305, EC 1.1.1.35). Catalysed by 3-hydroxyacyl-CoA dehydrogenase / enoyl-CoA hydratase / 3-hydroxybutyryl-CoA epimerase: fadJ (K0I73_07175); 3-hydroxyacyl-CoA dehydrogenase / enoyl-CoA hydratase / 3-hydroxybutyryl-CoA epimerase / enoyl-CoA isomerase: fadB (K0I73_00085).
  3-Oxopimeloyl-CoA => Glutaryl-CoA. 3-Oxopimeloyl-CoA + CoA <=> Glutaryl-CoA + Acetyl-CoA (R05586, EC 2.3.1.16). Catalysed by acetyl-CoA acyltransferase: fadA, fadI.
  Crotonoyl-CoA => (S)-3-Hydroxybutanoyl-CoA. (S)-3-Hydroxybutanoyl-CoA <=> Crotonoyl-CoA + H2O (R03026, EC 4.2.1.17). Catalysed by 3-hydroxyacyl-CoA dehydrogenase / enoyl-CoA hydratase / 3-hydroxybutyryl-CoA epimerase: fadJ; 3-hydroxyacyl-CoA dehydrogenase / enoyl-CoA hydratase / 3-hydroxybutyryl-CoA epimerase / enoyl-CoA isomerase: fadB.
  Acetoacetyl-CoA => Acetyl-CoA. 2 Acetyl-CoA <=> CoA + Acetoacetyl-CoA (R00238, EC 2.3.1.16, 2.3.1.9). Catalysed by acetyl-CoA C-acetyltransferase: K0I73_07810; acetyl-CoA acyltransferase: fadA, fadI.
  Glutaconyl-1-CoA => Crotonoyl-CoA. Glutaconyl-1-CoA <=> Crotonoyl-CoA + CO2 (R03028, EC 1.3.8.6, 7.2.4.5). Catalysed by carboxybiotin decarboxylase: K0I73_13080.
